Organism: Glacieibacterium arshaanense. Proteins placed by automatic annotation (unreviewed entries).

Other members. Genes: lspA (EUV02_01145, A0A4Y9ESL7)

Pathway: lipoprotein biosynthesis (signal peptide cleavage) (protein modification) in Glacieibacterium arshaanense.
